Cell Envelope Biosynthesis in Ruania albidiflava DSM 18029
Subsystem of EMBL GEMs Ruania albidiflava DSM 18029, a genome-scale metabolic model of Ruania albidiflava DSM 18029. It holds 92 reactions and 37 genes.
The model file names no subsystems; reactions are grouped by the subsystem or pathway that their identifiers have in BiGG, VMH, KEGG or MetaCyc, so a group may be only a fragment of its pathway.

1. 3-oxoacyl-[acyl-carrier-protein] reductase (n-C4:0), EC 1.1.1.100
   Acetoacetyl-ACP + H+ + NADPH ⇌ (3R)-3-Hydroxyacyl-[acyl-carrier protein] + NADP+  (cytosol)
   Genes: WP_022916979.1 or WP_022917115.1 or WP_022918260.1 or WP_022918520.1

2. 3-hydroxyacyl-[acyl-carrier-protein] dehydratase (n-C4:0), EC 4.2.1.58
   (3R)-3-Hydroxyacyl-[acyl-carrier protein] → But-2-enoyl-[acyl-carrier protein] + H2O  (cytosol)

3. Enoyl-[acyl-carrier-protein] reductase (NADH) (n-C4:0), EC 2.3.1.-
   But-2-enoyl-[acyl-carrier protein] + H+ + NADH → Butyryl-ACP (n-C4:0ACP) + NAD+  (cytosol)

4. 3-oxoacyl-[acyl-carrier-protein] synthase (n-C6:0), EC 2.3.1.86
   Butyryl-ACP (n-C4:0ACP) + H+ + Malonyl-[acyl-carrier protein] → 3-Oxohexanoyl-[acyl-carrier protein] + Acyl carrier protein + CO2  (cytosol)
   Genes: WP_022917999.1

5. 3-oxoacyl-[acyl-carrier-protein] reductase (n-C6:0), EC 2.3.1.86
   3-Oxohexanoyl-[acyl-carrier protein] + H+ + NADPH ⇌ (R)-3-Hydroxyhexanoyl-[acyl-carrier protein] + NADP+  (cytosol)
   Genes: WP_022916979.1 or WP_022917115.1 or WP_022918260.1 or WP_022918520.1

6. Acyl-[acyl-carrier-protein] synthetase (n-C14:0), EC 6.2.1.20
   Acyl carrier protein + ATP + Tetradecanoate (n-C14:0) → AMP + Myristoyl-ACP (n-C14:0ACP) + Diphosphate  (cytosol)
   Genes: WP_022916141.1

7. 3-oxoacyl-[acyl-carrier-protein] synthase (n-C16:0), EC 2.3.1.86
   H+ + Malonyl-[acyl-carrier protein] + Myristoyl-ACP (n-C14:0ACP) → 3-Oxohexadecanoyl-[acyl-carrier protein] + Acyl carrier protein + CO2  (cytosol)
   Genes: WP_022917999.1

8. 3-oxoacyl-[acyl-carrier-protein] reductase (n-C16:0), EC 2.3.1.86
   3-Oxohexadecanoyl-[acyl-carrier protein] + H+ + NADPH ⇌ R-3-hydroxypalmitoyl-[acyl-carrier protein] + NADP+  (cytosol)
   Genes: WP_022916979.1 or WP_022917115.1 or WP_022918260.1 or WP_022918520.1

9. 3-hydroxyacyl-[acyl-carrier-protein] dehydratase (n-C16:0), EC 4.2.1.59
   R-3-hydroxypalmitoyl-[acyl-carrier protein] → H2O + Trans-Hexadec-2-enoyl-[acyl-carrier protein]  (cytosol)

10. Enoyl-[acyl-carrier-protein] reductase (NADH) (n-C16:0), EC 1.3.1.9
   H+ + NADH + Trans-Hexadec-2-enoyl-[acyl-carrier protein] → NAD+ + Palmitoyl-ACP (n-C16:0ACP)  (cytosol)

11. 3-oxoacyl-[acyl-carrier-protein] synthase (n-C18:0), EC 2.3.1.41
   H+ + Malonyl-[acyl-carrier protein] + Palmitoyl-ACP (n-C16:0ACP) → 3-Oxooctadecanoyl-[acyl-carrier protein] + Acyl carrier protein + CO2  (cytosol)
   Genes: WP_022917999.1

12. 3-oxoacyl-[acyl-carrier-protein] reductase (n-C18:0), EC 1.1.1.100
   3-Oxooctadecanoyl-[acyl-carrier protein] + H+ + NADPH ⇌ (R)-3-Hydroxyoctadecanoyl-[acyl-carrier protein] + NADP+  (cytosol)
   Genes: WP_022916979.1 or WP_022917115.1 or WP_022918260.1 or WP_022918520.1

13. 3-hydroxyacyl-[acyl-carrier-protein] dehydratase (n-C18:0), EC 4.2.1.61
   (R)-3-Hydroxyoctadecanoyl-[acyl-carrier protein] → H2O + Trans-octadec-2-enoyl-[acyl-carrier protein]  (cytosol)

14. Enoyl-[acyl-carrier-protein] reductase (NADH) (n-C18:0), EC 1.3.1.9
   H+ + NADH + Trans-octadec-2-enoyl-[acyl-carrier protein] → NAD+ + Octadecanoyl-ACP (n-C18:0ACP)  (cytosol)

15. Acyl-[acyl-carrier-protein] synthetase  (n-C14:1), EC 6.2.1.20
   Acyl carrier protein + ATP + Tetradecenoate (n-C14:1) → AMP + Diphosphate + Cis-tetradec-7-enoyl-[acyl-carrier protein] (n-C14:1)  (cytosol)
   Genes: WP_022916141.1

16. 3-oxoacyl-[acyl-carrier-protein] synthase (n-C16:1), EC 2.3.1.41
   H+ + Malonyl-[acyl-carrier protein] + Cis-tetradec-7-enoyl-[acyl-carrier protein] (n-C14:1) → 3-oxo-cis-palm-9-eoyl-[acyl-carrier protein] + Acyl carrier protein + CO2  (cytosol)
   Genes: WP_022917999.1

17. 3-oxoacyl-[acyl-carrier-protein] reductase (n-C16:1), EC 1.1.1.100
   3-oxo-cis-palm-9-eoyl-[acyl-carrier protein] + H+ + NADPH → (R)-3-hydroxy-cis-palm-9-eoyl-[acyl-carrier protein] + NADP+  (cytosol)
   Genes: WP_022916979.1 or WP_022917115.1 or WP_022918260.1 or WP_022918520.1

18. 3-hydroxyacyl-[acyl-carrier-protein] dehydratase (n-C16:1), EC 4.2.1.61
   (R)-3-hydroxy-cis-palm-9-eoyl-[acyl-carrier protein] → H2O + Trans-3-cis-9-palmitoleoyl-[acyl-carrier protein]  (cytosol)

19. Enoyl-[acyl-carrier-protein] reductase (NADH) (n-C16:1), EC 1.3.1.9
   H+ + NADH + Trans-3-cis-9-palmitoleoyl-[acyl-carrier protein] → Cis-hexadec-9-enoyl-[acyl-carrier protein] (n-C16:1) + NAD+  (cytosol)

20. 3-oxoacyl-[acyl-carrier-protein] synthase (n-C18:1), EC 2.3.1.179
   H+ + Cis-hexadec-9-enoyl-[acyl-carrier protein] (n-C16:1) + Malonyl-[acyl-carrier protein] → 3-oxo-cis-vacc-11-enoyl-[acyl-carrier protein] + Acyl carrier protein + CO2  (cytosol)
   Genes: WP_022917999.1

21. 3-oxoacyl-[acyl-carrier-protein] reductase (n-C18:1), EC 1.1.1.100
   3-oxo-cis-vacc-11-enoyl-[acyl-carrier protein] + H+ + NADPH → (R)-3-hydroxy-cis-vacc-11-enoyl-[acyl-carrier protein] + NADP+  (cytosol)
   Genes: WP_022916979.1 or WP_022917115.1 or WP_022918260.1 or WP_022918520.1

22. 3-hydroxyacyl-[acyl-carrier-protein] dehydratase (n-C18:1), EC 4.2.1.61
   (R)-3-hydroxy-cis-vacc-11-enoyl-[acyl-carrier protein] → H2O + Trans-3-cis-11-vacceoyl-[acyl-carrier protein]  (cytosol)

23. Enoyl-[acyl-carrier-protein] reductase (NADPH) (n-C18:1), EC 1.3.1.10
   H+ + NADPH + Trans-3-cis-11-vacceoyl-[acyl-carrier protein] → NADP+ + Cis-octadec-11-enoyl-[acyl-carrier protein] (n-C18:1)  (cytosol)

24. Acyl-[acyl-carrier-protein] synthetase  (n-C16:0), EC 6.2.1.20
   Acyl carrier protein + ATP + Hexadecanoate (n-C16:0) → AMP + Palmitoyl-ACP (n-C16:0ACP) + Diphosphate  (cytosol)
   Genes: WP_022916141.1

25. Acyl-[acyl-carrier-protein] synthetase  (n-C16:1)
   Acyl carrier protein + ATP + Hexadecenoate (n-C16:1) → AMP + Cis-hexadec-9-enoyl-[acyl-carrier protein] (n-C16:1) + Diphosphate  (cytosol)
   Genes: WP_022916141.1

26. Acyl-[acyl-carrier-protein] synthetase  (n-C18:1)
   Acyl carrier protein + ATP + Octadecenoate (n-C18:1) → AMP + Cis-octadec-11-enoyl-[acyl-carrier protein] (n-C18:1) + Diphosphate  (cytosol)
   Genes: WP_022916141.1

27. Acyl-[acyl-carrier-protein] synthetase  (n-C18:0), EC 6.2.1.20
   Acyl carrier protein + ATP + Octadecanoate (n-C18:0) → AMP + Octadecanoyl-ACP (n-C18:0ACP) + Diphosphate  (cytosol)
   Genes: WP_022916141.1

28. Acyl-[acyl-carrier-protein] synthetase  (n-C12:0), EC 6.2.1.
   Acyl carrier protein + ATP + Dodecanoate (n-C12:0) → AMP + Dodecanoyl-ACP (n-C12:0ACP) + Diphosphate  (cytosol)
   Genes: WP_022916141.1

29. 3-oxoacyl-[acyl-carrier-protein] synthase (n-C14:0), EC 2.3.1.86
   Dodecanoyl-ACP (n-C12:0ACP) + H+ + Malonyl-[acyl-carrier protein] → 3-Oxotetradecanoyl-[acyl-carrier protein] + Acyl carrier protein + CO2  (cytosol)
   Genes: WP_022917999.1

30. 3-oxoacyl-[acyl-carrier-protein] reductase (n-C14:0), EC 2.3.1.86
   3-Oxotetradecanoyl-[acyl-carrier protein] + H+ + NADPH ⇌ (R)-3-Hydroxytetradecanoyl-[acyl-carrier protein] + NADP+  (cytosol)
   Genes: WP_022916979.1 or WP_022917115.1 or WP_022918260.1 or WP_022918520.1

31. Acyl-[acyl-carrier-protein] synthetase  (n-C10:0), EC 6.2.1.20
   Acyl carrier protein + ATP + Decanoate (n-C10:0) → AMP + Decanoyl-ACP (n-C10:0ACP) + Diphosphate  (cytosol)
   Genes: WP_022916141.1

32. 3-oxoacyl-[acyl-carrier-protein] synthase (n-C12:0), EC 2.3.1.86
   Decanoyl-ACP (n-C10:0ACP) + H+ + Malonyl-[acyl-carrier protein] → 3-Oxododecanoyl-[acyl-carrier protein] + Acyl carrier protein + CO2  (cytosol)
   Genes: WP_022917999.1

33. 3-oxoacyl-[acyl-carrier-protein] reductase (n-C12:0), EC 2.3.1.86
   3-Oxododecanoyl-[acyl-carrier protein] + H+ + NADPH ⇌ (R)-3-Hydroxydodecanoyl-[acyl-carrier protein] + NADP+  (cytosol)
   Genes: WP_022916979.1 or WP_022917115.1 or WP_022918260.1 or WP_022918520.1

34. Acyl-[acyl-carrier-protein] synthetase  (n-C8:0), EC 6.2.1.
   Acyl carrier protein + ATP + Octanoate (n-C8:0) → AMP + Octanoyl-ACP (n-C8:0ACP) + Diphosphate  (cytosol)
   Genes: WP_022916141.1

35. 3-oxoacyl-[acyl-carrier-protein] synthase (n-C10:0), EC 2.3.1.86
   H+ + Malonyl-[acyl-carrier protein] + Octanoyl-ACP (n-C8:0ACP) → 3-Oxodecanoyl-[acyl-carrier protein] + Acyl carrier protein + CO2  (cytosol)
   Genes: WP_022917999.1

36. 3-oxoacyl-[acyl-carrier-protein] reductase (n-C10:0), EC 2.3.1.86
   3-Oxodecanoyl-[acyl-carrier protein] + H+ + NADPH ⇌ (R)-3-Hydroxydecanoyl-[acyl-carrier protein] + NADP+  (cytosol)
   Genes: WP_022916979.1 or WP_022917115.1 or WP_022918260.1 or WP_022918520.1

37. Enoyl-[acyl-carrier-protein] reductase (NADPH) (n-C4:0), EC 2.3.1.86
   But-2-enoyl-[acyl-carrier protein] + H+ + NADPH → Butyryl-ACP (n-C4:0ACP) + NADP+  (cytosol)

38. D-alanine-D-alanine ligase (reversible), EC 6.3.2.4
   2 D-Alanine + ATP ⇌ ADP + D-Alanyl-D-alanine + H+ + Phosphate  (cytosol)
   Genes: WP_022918622.1

39. UDP-N-acetylmuramoyl-L-alanyl-D-glutamyl-meso-2,6-diaminopimeloyl-D-alanyl-D-alanine synthetase, EC 6.3.2.10
   D-Alanyl-D-alanine + ATP + UDP-N-acetylmuramoyl-L-alanyl-D-gamma-glutamyl-meso-2,6-diaminopimelate → ADP + H+ + Phosphate + UDP-N-acetylmuramoyl-L-alanyl-D-glutamyl-meso-2,6-diaminopimeloyl-D-alanyl-D-alanine  (cytosol)
   Genes: WP_022916933.1 or WP_022918999.1 or WP_022919014.1

40. Phospho-N-acetylmuramoyl-pentapeptide-transferase (meso-2,6-diaminopimelate), EC 2.7.8.13
   Undecaprenyl phosphate + UDP-N-acetylmuramoyl-L-alanyl-D-glutamyl-meso-2,6-diaminopimeloyl-D-alanyl-D-alanine → Undecaprenyl-diphospho-N-acetylmuramoyl-L-alanyl-D-glutamyl-meso-2,6-diaminopimeloyl-D-alanyl-D-alanine + UMP  (cytosol)
   Genes: WP_022916934.1

41. UDP-N-acetylglucosamine-N-acetylmuramyl-(pentapeptide)pyrophosphoryl-undecaprenol N-acetylglucosamine transferase, EC 2.4.1.227
   UDP-N-acetyl-D-glucosamine + Undecaprenyl-diphospho-N-acetylmuramoyl-L-alanyl-D-glutamyl-meso-2,6-diaminopimeloyl-D-alanyl-D-alanine → H+ + Undecaprenyl-diphospho-N-acetylmuramoyl-(N-acetylglucosamine)-L-ala-D-glu-meso-2,6-diaminopimeloyl-D-ala-D-ala + UDP  (cytosol)
   Genes: WP_027286421.1

42. PBP substrate translocator
   Undecaprenyl-diphospho-N-acetylmuramoyl-(N-acetylglucosamine)-L-ala-D-glu-meso-2,6-diaminopimeloyl-D-ala-D-ala [cytosol] ⇌ Undecaprenyl-diphospho-N-acetylmuramoyl-(N-acetylglucosamine)-L-ala-D-glu-meso-2,6-diaminopimeloyl-D-ala-D-ala [extracellular space]
   Genes: WP_022916339.1

43. Fatty-acid-CoA thioesterase (decanoate), EC 3.1.2.2
   Decanoyl-CoA (n-C10:0CoA) + H2O → CoA + Decanoate (n-C10:0) + H+  (cytosol)
   Genes: WP_022916744.1

44. Fatty-acid-CoA thioesterase (octanoate)
   H2O + Octanoyl-CoA (n-C8:0CoA) → CoA + H+ + Octanoate (n-C8:0)  (cytosol)
   Genes: WP_022916744.1

45. Fatty-acid-CoA ligase (dodecanoate transport via vectoral Co-A coupling)
   ATP [cytosol] + CoA [cytosol] + Dodecanoate (n-C12:0) [periplasm] + H+ [periplasm] → AMP [cytosol] + Dodecanoyl-CoA (n-C12:0CoA) [cytosol] + H+ [cytosol] + Diphosphate [cytosol]
   Genes: WP_022917859.1

46. Fatty-acid-CoA thioesterase (dodecanoate), EC 3.1.2.2
   Dodecanoyl-CoA (n-C12:0CoA) + H2O → CoA + Dodecanoate (n-C12:0) + H+  (cytosol)
   Genes: WP_022916744.1

47. Fatty-acid-CoA ligase (tetradecanoate transport via vectoral Co-A coupling)
   ATP [cytosol] + CoA [cytosol] + H+ [periplasm] + Tetradecanoate (n-C14:0) [periplasm] → AMP [cytosol] + H+ [cytosol] + Diphosphate [cytosol] + Tetradecanoyl-CoA (n-C14:0CoA) [cytosol]
   Genes: WP_022917859.1

48. Fatty-acid-CoA thioesterase (tetradecanoate), EC 3.1.2.2
   H2O + Tetradecanoyl-CoA (n-C14:0CoA) → CoA + H+ + Tetradecanoate (n-C14:0)  (cytosol)
   Genes: WP_022916744.1

49. Fatty-acid-CoA ligase (tetradecenoate transport via vectoral Co-A coupling)
   ATP [cytosol] + CoA [cytosol] + H+ [periplasm] + Tetradecenoate (n-C14:1) [periplasm] → AMP [cytosol] + H+ [cytosol] + Diphosphate [cytosol] + Tetradecenoyl-CoA (n-C14:1CoA) [cytosol]
   Genes: WP_022917859.1

50. Fatty-acid-CoA thioesterase (tetradecenoate)
   H2O + Tetradecenoyl-CoA (n-C14:1CoA) → CoA + H+ + Tetradecenoate (n-C14:1)  (cytosol)
   Genes: WP_022916744.1

51. Fatty-acid-CoA ligase (hexadecanoate transport via vectoral Co-A coupling)
   ATP [cytosol] + CoA [cytosol] + H+ [periplasm] + Hexadecanoate (n-C16:0) [periplasm] → AMP [cytosol] + H+ [cytosol] + Palmitoyl-CoA (n-C16:0CoA) [cytosol] + Diphosphate [cytosol]
   Genes: WP_022917859.1

52. Fatty-acid-CoA thioesterase (hexadecanoate), EC 3.1.2.22
   H2O + Palmitoyl-CoA (n-C16:0CoA) → CoA + H+ + Hexadecanoate (n-C16:0)  (cytosol)
   Genes: WP_022916744.1

53. Fatty-acid-CoA ligase (hexadecenoate transport via vectoral Co-A coupling)
   ATP [cytosol] + CoA [cytosol] + H+ [periplasm] + Hexadecenoate (n-C16:1) [periplasm] → AMP [cytosol] + H+ [cytosol] + Hexadecenoyl-CoA (n-C16:1CoA) [cytosol] + Diphosphate [cytosol]
   Genes: WP_022917859.1

54. Fatty-acid-CoA thioesterase (hexadecenoate)
   H2O + Hexadecenoyl-CoA (n-C16:1CoA) → CoA + H+ + Hexadecenoate (n-C16:1)  (cytosol)
   Genes: WP_022916744.1

55. Fatty-acid-CoA ligase (octadecanoate transport via vectoral Co-A coupling)
   ATP [cytosol] + CoA [cytosol] + H+ [periplasm] + Octadecanoate (n-C18:0) [periplasm] → AMP [cytosol] + H+ [cytosol] + Diphosphate [cytosol] + Stearoyl-CoA (n-C18:0CoA) [cytosol]
   Genes: WP_022917859.1

56. Fatty-acid-CoA thioesterase (octadecanoate), EC 3.1.2.2
   H2O + Stearoyl-CoA (n-C18:0CoA) → CoA + H+ + Octadecanoate (n-C18:0)  (cytosol)
   Genes: WP_022916744.1

57. Fatty-acid-CoA ligase (octadecenoate transport via vectoral Co-A coupling)
   ATP [cytosol] + CoA [cytosol] + H+ [periplasm] + Octadecenoate (n-C18:1) [periplasm] → AMP [cytosol] + H+ [cytosol] + Octadecenoyl-CoA (n-C18:1CoA) [cytosol] + Diphosphate [cytosol]
   Genes: WP_022917859.1

58. Fatty-acid-CoA thioesterase (octadecenoate)
   H2O + Octadecenoyl-CoA (n-C18:1CoA) → CoA + H+ + Octadecenoate (n-C18:1)  (cytosol)
   Genes: WP_022916744.1

59. Fatty-acid-CoA ligase (hexanoate transport via vectoral Co-A coupling)
   ATP [cytosol] + CoA [cytosol] + H+ [periplasm] + Hexanoate (n-C6:0) [periplasm] → AMP [cytosol] + H+ [cytosol] + Hexanoyl-CoA (n-C6:0CoA) [cytosol] + Diphosphate [cytosol]
   Genes: WP_022917859.1

60. Fatty-acid-CoA thioesterase (hexanoate)
   H2O + Hexanoyl-CoA (n-C6:0CoA) → CoA + H+ + Hexanoate (n-C6:0)  (cytosol)
   Genes: WP_022916744.1

61. Glucosamine-1-phosphate N-acetyltransferase, EC 2.3.1.157
   Acetyl-CoA + D-Glucosamine 1-phosphate → N-Acetyl-D-glucosamine 1-phosphate + CoA + H+  (cytosol)
   Genes: WP_051154645.1

62. UDP-N-acetylglucosamine diphosphorylase, EC 2.7.7.23
   N-Acetyl-D-glucosamine 1-phosphate + H+ + UTP → Diphosphate + UDP-N-acetyl-D-glucosamine  (cytosol)
   Genes: WP_051154645.1

63. UDP-N-acetylglucosamine 1-carboxyvinyltransferase, EC 2.5.1.7
   Phosphoenolpyruvate + UDP-N-acetyl-D-glucosamine → Phosphate + UDP-N-acetyl-3-O-(1-carboxyvinyl)-D-glucosamine  (cytosol)
   Genes: WP_022918545.1 or WP_022918625.1

64. UDP-N-acetylenolpyruvoylglucosamine reductase, EC 1.3.1.98
   H+ + NADPH + UDP-N-acetyl-3-O-(1-carboxyvinyl)-D-glucosamine → NADP+ + UDP-N-acetylmuramate  (cytosol)
   Genes: WP_022917228.1

65. UDP-N-acetylmuramoyl-L-alanine synthetase, EC 6.3.2.8
   L-Alanine + ATP + UDP-N-acetylmuramate → ADP + H+ + Phosphate + UDP-N-acetylmuramoyl-L-alanine  (cytosol)
   Genes: WP_040652726.1

66. UDP-N-acetylmuramoyl-L-alanyl-D-glutamate synthetase, EC 6.3.2.9
   ATP + D-Glutamate + UDP-N-acetylmuramoyl-L-alanine → ADP + H+ + Phosphate + UDP-N-acetylmuramoyl-L-alanyl-D-glutamate  (cytosol)
   Genes: WP_022916935.1

67. UDP-N-acetylmuramoyl-L-alanyl-D-glutamyl-meso-2,6-diaminopimelate synthetase, EC 6.3.2.13
   Meso-2,6-Diaminoheptanedioate + ATP + UDP-N-acetylmuramoyl-L-alanyl-D-glutamate → ADP + H+ + Phosphate + UDP-N-acetylmuramoyl-L-alanyl-D-gamma-glutamyl-meso-2,6-diaminopimelate  (cytosol)
   Genes: WP_022916932.1

68. Alpha-D-glucose cytidylyltransferase, EC 2.7.7.33
   CTP + D-Glucose 1-phosphate + H+ ⇌ Diphosphate + CDP-glucose  (cytosol)

69. CDP glucose 4 6 dehydratase, EC 4.2.1.45
   CDP-glucose → H2O + CDP-4-dehydro-6-deoxy-D-glucose  (cytosol)

70. CDP 4 dehydro 6 deoxyglucose reductase
   H+ + NADH + CDP-4-dehydro-6-deoxy-D-glucose → H2O + NAD+ + CDP-4-dehydro-3-6-dideoxy-D-glucose  (cytosol)

71. CDP abequose synthase
   H+ + NADH + CDP-4-dehydro-3-6-dideoxy-D-glucose → NAD+ + CDP-abequose  (cytosol)

72. Abequosyl transferase
   CDP-abequose + Undecaprenyl diphosphate galactose-rhamnose-mannose → CDP + H+ + Undecaprenyl diphosphate galactose-rhamnose-mannose-abequose  (cytosol)

73. O-antigen Acetyl-Transferase
   Acetyl-CoA + Undecaprenyl diphosphate galactose-rhamnose-mannose-abequose → CoA + Undecaprenyl diphosphate galactose-rhamnose-mannose-abequose-acetyl  (cytosol)

74. Glucose-1-phosphate thymidylyltransferase, EC 2.7.7.24
   DTTP + D-Glucose 1-phosphate + H+ → DTDPglucose + Diphosphate  (cytosol)
   Genes: WP_022917289.1

75. DTDPglucose 4,6-dehydratase, EC 4.2.1.46
   DTDPglucose → DTDP-4-dehydro-6-deoxy-D-glucose + H2O  (cytosol)
   Genes: WP_022917290.1 or WP_022919298.1 or WP_022919771.1

76. DTDP-4-dehydrorhamnose 3,5-epimerase, EC 5.1.3.13
   DTDP-4-dehydro-6-deoxy-D-glucose → DTDP-4-dehydro-6-deoxy-L-mannose  (cytosol)

77. DTDP-4-dehydrorhamnose reductase, EC 1.1.1.133
   DTDP-4-dehydro-6-deoxy-L-mannose + H+ + NADPH → DTDP-L-rhamnose + NADP+  (cytosol)
   Genes: WP_027286496.1

78. Rhamnosyl transferase
   DTDP-L-rhamnose + Undecaprenyl diphosphate galactose → DTDP + H+ + Undecaprenyl diphosphate galactose-rhamnose  (cytosol)

79. Mannosyl transferase
   GDP-D-mannose + Undecaprenyl diphosphate galactose-rhamnose → GDP + H+ + Undecaprenyl diphosphate galactose-rhamnose-mannose  (cytosol)

80. UTP-glucose-1-phosphate uridylyltransferase (irreversible), EC 2.7.7.9
   D-Glucose 1-phosphate + H+ + UTP → Diphosphate + UDPglucose  (cytosol)
   Genes: WP_022919477.1

81. UDPglucose 6-dehydrogenase, EC 1.1.1.22
   H2O + 2 NAD+ + UDPglucose → 3 H+ + 2 NADH + UDP-D-glucuronate  (cytosol)
   Genes: WP_022918153.1 or WP_027286892.1

82. Glutamine-fructose-6-phosphate transaminase, EC 2.6.1.16
   D-Fructose 6-phosphate + L-Glutamine → D-Glucosamine 6-phosphate + L-Glutamate  (cytosol)
   Genes: WP_022916516.1 or WP_022917762.1

83. Glutamate racemase, EC 5.1.1.3
   D-Glutamate ⇌ L-Glutamate  (cytosol)
   Genes: WP_022916651.1

84. Mannose-1-phosphate guanylyltransferase (GDP), EC 2.7.7.22
   GDP + H+ + D-Mannose 1-phosphate → GDP-D-mannose + Phosphate  (cytosol)
   Genes: WP_022917650.1

85. Murein D,D-carboxypeptidase (murein5px4p) (periplasm), EC 3.4.16.4
   H2O + Two disacharide linked murein units, pentapeptide crosslinked tetrapeptide (A2pm->D-ala) (middle of chain) → D-Alanine + Two disacharide linked murein units, tetrapeptide corsslinked tetrapeptide (A2pm->D-ala) (middle of chain)  (extracellular space)
   Genes: WP_022919015.1

86. Murein D,D-carboxypeptidase (murein5px4px4p) (periplasm), EC 3.4.16.4
   H2O + Three disacharide linked murein units (pentapeptide crosslinked tetrapeptide (A2pm->D-ala) tetrapeptide corsslinked tetrapeptide (A2pm->D-ala)) (middle of chain) → D-Alanine + Three disacharide linked murein units (tetrapeptide crosslinked tetrapeptide (A2pm->D-ala) & tetrapeptide corsslinked tetrapeptide (A2pm->D-ala)) (middle of chain)  (extracellular space)
   Genes: WP_022919015.1

87. Murein D,D-carboxypeptidase (murein5p5p) (periplasm), EC 3.4.16.4
   H2O + Two linked disacharide pentapeptide murein units (uncrosslinked, middle of chain) → D-Alanine + Two linked disacharide pentapeptide and tetrapeptide murein units (uncrosslinked, middle of chain)  (extracellular space)
   Genes: WP_022919015.1

88. Murein D,D-carboxypeptidase (murein5p4p) (periplasm), EC 3.4.16.4
   H2O + Two linked disacharide pentapeptide and tetrapeptide murein units (uncrosslinked, middle of chain) → D-Alanine + Two linked disacharide tetrapeptide murein units (uncrosslinked, middle of chain)  (extracellular space)
   Genes: WP_022919015.1

89. Murein D,D-carboxypeptidase (murein5p3p) (periplasm), EC 3.4.16.4
   H2O + Two linked disacharide pentapeptide and tripeptide murein units (uncrosslinked, middle of chain) → D-Alanine + Two linked disacharide tetrapeptide and tripeptide murein units (uncrosslinked, middle of chain)  (extracellular space)
   Genes: WP_022919015.1

90. Myo-inositol 1-phosphatase, EC 3.1.3.25
   H2O + 1D-myo-Inositol 1-phosphate → Myo-Inositol + Phosphate  (cytosol)
   Genes: WP_022917553.1

91. Undecaprenyl-diphosphatase
   H2O + Undecaprenyl diphosphate → H+ + Phosphate + Undecaprenyl phosphate  (cytosol)
   Genes: WP_022916479.1

92. Undecaprenol-phosphate galactosephosphotransferase
   2 H+ + Undecaprenyl phosphate + UDPgalactose → UMP + Undecaprenyl diphosphate galactose  (cytosol)